PpGpp biosynthesis in Intestinibaculum porci

Class: Purine metabolism. Proteins placed by automatic annotation (unreviewed entries).

Sub-pathway: ppGpp from GTP
Step 1 of 2: GTP diphosphokinase (EC 2.7.6.5). Genes: relA (SG0102_19450, A0A3G9JLX5)
  GTP + ATP = guanosine 3'-diphosphate 5'-triphosphate + AMP [RHEA:22088]

Not placed at a step:
Other members. Genes: SG0102_26990 (A0A3G9JHD7), SG0102_08250 (A0A3G9JIX6)
